Cobalamine/B12 biosynthesis in Massilia putida 6NM-7

Genome GCF_001941825.1 (Betaproteobacteria); 18 of 24 orthologous groups present.

- CysG, Uroporphyrinogen-III C-methyltransferase (COG0007; EC 2.1.1.107): BVG12_RS28560 (WP_075795354.1, 243 aa)
- CobF, Precorrin-2 methylase (COG2243; EC 2.1.1.130): BVG12_RS09360 (WP_075792160.1, 263 aa)
- CobJ, Precorrin-3B methylase (COG1010; EC 2.1.1.131): BVG12_RS09345 (WP_075792158.1, 332 aa)
- CobM, Precorrin-4 methylase (COG2875; EC 2.1.1.133;EC 2.1.1.271): BVG12_RS09385 (WP_075792164.1, 263 aa)
- CobL, Precorrin-6B methylase 1 (COG2241; EC 2.1.1.132): BVG12_RS09365 (WP_075792161.1, 437 aa)
- CobL, Precorrin-6B methylase 2 (COG2242; EC 2.1.1.132): BVG12_RS09365 (WP_075792161.1, 437 aa)
- CobH, Precorrin-8X methylmutase CbiC/CobH (COG2082; EC 5.4.99.61): BVG12_RS09375 (WP_075792163.1, 225 aa)
- CobB, Cobyrinic acid a,c-diamide synthase (COG1797; EC 6.3.5.9;EC6.3.5.11): BVG12_RS23395 (WP_075794490.1, 432 aa)
- BtuR, ATP:corrinoid adenosyltransferase (COG2109; EC 2.5.1.17): BVG12_RS23400 (WP_075794491.1, 208 aa)
- PduO, Cob(II)alamin adenosyltransferase (COG2096; EC 2.5.1.17): BVG12_RS24285 (WP_075794630.1, 184 aa)
- CobQ, Cobyric acid synthase (COG1492; EC 6.3.5.10): BVG12_RS23370 (WP_075794485.1, 485 aa)
- CbiB, Cobalamin biosynthesis protein CobD/CbiB (COG1270; EC 6.3.1.10): BVG12_RS23385 (WP_075794488.1, 313 aa), BVG12_RS27215 (WP_075795130.1, 319 aa)
- CobU, Adenosyl cobinamide kinase/adenosyl cobinamide phosphate guanylyltransferase (COG2087; EC 2.7.7.62;EC 2.7.1.156): BVG12_RS23390 (WP_075794489.1, 186 aa)
- CobS, Cobalamin synthase CobS (adenosylcobinamide-GDP ribazoletransferase) (COG0368; EC 2.7.8.26): BVG12_RS23425 (WP_075794496.1, 261 aa)
- SirB, Sirohydrochlorin ferrochelatase (COG2138; EC 4.99.1.3): BVG12_RS09380 (WP_083684825.1, 297 aa), BVG12_RS28545 (WP_075795351.1, 127 aa)
- CbiG, Cobalt-precorrin 5A hydrolase (COG2073; EC 3.7.1.12): BVG12_RS09350 (WP_267877479.1, 134 aa), BVG12_RS09355 (WP_075792159.1, 252 aa)
- CbiD, Cobalt-precorrin-5B methyltransferase (COG1903; EC 2.1.1.195): BVG12_RS09370 (WP_075792162.1, 396 aa)
- CobT, NaMN:DMB phosphoribosyltransferase (COG2038; EC 2.4.2.21): BVG12_RS23430 (WP_075794497.1, 344 aa)
Not found in this genome: CobK (COG2099), CobN (COG1429), CobT2 (COG4547), CobY (COG2266), CbiK (COG4822), CbiZ (COG1865)
